Organism: Flavimobilis soli. Proteins placed by automatic annotation (unreviewed entries).

Member: molybdopterin molybdotransferase (EC 2.10.1.1). Genes: ATL41_1511 (A0A2A9EES4), ATL41_2239 (A0A2A9EGT1)
  adenylyl-molybdopterin + molybdate = Mo-molybdopterin + AMP + H(+) [RHEA:35047]
Member: GTP 3',8-cyclase (EC 4.1.99.22). Genes: moaA (ATL41_1516, A0A2A9ECI7)
  GTP + AH2 + S-adenosyl-L-methionine = (8S)-3',8-cyclo-7,8-dihydroguanosine 5'-triphosphate + 5'-deoxyadenosine + L-methionine + A + H(+) [RHEA:49576]
Member: cyclic pyranopterin monophosphate synthase (EC 4.6.1.17). Genes: moaC (ATL41_1512, A0A2A9ED91)
  (8S)-3',8-cyclo-7,8-dihydroguanosine 5'-triphosphate = cyclic pyranopterin phosphate + diphosphate [RHEA:49580]
Other members. Genes: ATL41_1518 (A0A2A9EEX9)

Pathway: molybdopterin biosynthesis (cofactor biosynthesis) in Flavimobilis soli.
